KDO(2)-lipid A biosynthesis in Methyloceanibacter marginalis

Class: Glycolipid biosynthesis. Proteins placed by automatic annotation (unreviewed entries).

Other members. Genes: acpP (AUC71_12445, A0A1E3WAX2)
